Organism: Rhodobacter aestuarii. Proteins placed by automatic annotation (unreviewed entries).

Sub-pathway: L-glutamate 5-semialdehyde from L-glutamate
Step 1 of 2: glutamate 5-kinase (EC 2.7.2.11). Genes: proB (SAMN05421580_101483, A0A1N7J8Y9)
  L-glutamate + ATP = L-glutamyl 5-phosphate + ADP [RHEA:14877]
Step 2 of 2: glutamate-5-semialdehyde dehydrogenase (EC 1.2.1.41). Genes: proA (SAMN05421580_106257, A0A1N7MXT5)
  L-glutamate 5-semialdehyde + phosphate + NADP(+) = L-glutamyl 5-phosphate + NADPH + H(+) [RHEA:19541]

Sub-pathway: L-proline from L-glutamate 5-semialdehyde
Step 1 of 1: pyrroline-5-carboxylate reductase (EC 1.5.1.2). Genes: proC (SAMN05421580_10371, A0A1N7KVI8)
  L-proline + NADP(+) = (S)-1-pyrroline-5-carboxylate + NADPH + 2 H(+) [RHEA:14109]
  L-proline + NAD(+) = (S)-1-pyrroline-5-carboxylate + NADH + 2 H(+) [RHEA:14105]

Pathway: L-proline biosynthesis (amino-acid biosynthesis) in Rhodobacter aestuarii.
